Pathway: Parathyroid hormone synthesis, secretion and action - Ovis canadensis (bighorn sheep)
KEGG pathway ocan04928
Organism: Ovis canadensis (bighorn sheep) (Eukaryotes > Animals > Mammals > Artiodactyla)
Projected from a reference pathway through KEGG orthologs, so not all of it need apply to this organism.
Only part of this genome's gene assignments is listed here.
Class: Organismal Systems > Endocrine system

[Interactions and regulation (reference wiring, genes placed by orthology)]
  GNAI2/GNAI3/GNAI1 inhibits ADCY1 group (ADCY1, ADCY2, ADCY3, ADCY4, ADCY5, ADCY6, ADCY7, ADCY8, ADCY9).
  ADCY1 group activates 3',5'-Cyclic AMP.
  GNAQ/GNA11 activates PLCB1 group (PLCB1, PLCB4, PLCB3, PLCB2).
  PLCB1 group activates D-myo-Inositol 1,4,5-trisphosphate.
  D-myo-Inositol 1,4,5-trisphosphate activates ITPR1/ITPR2.
  FGF23 activates FGFR1.
  FGFR1 binds KL.
  Calcitriol activates VDR.
  The complex of FGFR1 + KL indirectly activates MAPK1/MAPK3.
  MAPK1/MAPK3 activates SGK1 by phosphorylation.
  MAPK1/MAPK3 indirectly inhibits CYP27B1.
  MAPK1/MAPK3 indirectly activates CYP24A1.
  SGK1 activates WNK2 group (WNK2, WNK1, WNK4, WNK3) and NHERF1 by phosphorylation.
  Calcium cation activates PRKCA/PRKCB/PRKCG.
  PRKCA/PRKCB/PRKCG activates NHERF1 by phosphorylation.
  PTH1R activates ARRB1/ARRB2, GNAQ/GNA11, GNAS/138417600 [GNAS], GNA13 and GNAI2/GNAI3/GNAI1.
  PLCB1 group activates Diacylglycerol.
  Diacylglycerol activates PRKCA/PRKCB/PRKCG.
  GNA13 activates ARHGEF1/ARHGEF11.
  ARHGEF1/ARHGEF11 activates RHOA.
  RHOA activates PLD2/PLD1.
  GNAS/138417600 [GNAS] activates ADCY1 group.
  3',5'-Cyclic AMP activates PRKACA/PRKACB.
  PRKACA/PRKACB indirectly activates CYP27B1.
  PRKACA/PRKACB indirectly inhibits CYP24A1 and MEF2A/MEF2C.
  PRKACA/PRKACB activates NHERF1 and CREB1 group (CREB1, CREB3L4, CREB3L1, CREB3, CREB3L2, CREB3L3, ATF4, CREB5, ATF6B, 138445340 [ATF4]) by phosphorylation.
  PRKACA/PRKACB indirectly induces expression of NR4A2.
  NR4A2 induces expression of FGF23.
  MEF2A/MEF2C induces expression of SOST.
  CREB1 group induces expression of TNFSF11, BCL2, CDKN1A and FOS.
  ARRB1/ARRB2 activates ARAF/BRAF/RAF1.
  ARAF/BRAF/RAF1 activates MAP2K1 by phosphorylation.
  MAP2K1 activates MAPK1/MAPK3 by phosphorylation.
  GNAI2/GNAI3/GNAI1 activates MMP14/MMP16/MMP25.
  JUND induces expression of LRP5/LRP6.
  EGFR indirectly activates MAPK1/MAPK3.

[Genes]
  PLD2 (138414826): phospholipase D1/2 [K01115; EC 3.1.4.4]
  PLD1 (138423777): phospholipase D1/2 [K01115; EC 3.1.4.4]
  BCL2 (138428422): apoptosis regulator Bcl-2 [K02161]
  PRKCA (138414601): classical protein kinase C alpha type [K02677; EC 2.7.11.13]
  LRP5 (138426773): low density lipoprotein receptor-related protein 5/6 [K03068]
  LRP6 (138437793): low density lipoprotein receptor-related protein 5/6 [K03068]
  PRKACA (138440826): protein kinase A [K04345; EC 2.7.11.11]
  PRKACB (138443585): protein kinase A [K04345; EC 2.7.11.11]
  EGFR (138424380): epidermal growth factor receptor [K04361; EC 2.7.10.1]
  FGFR1 (138430961): fibroblast growth factor receptor 1 [K04362; EC 2.7.10.1]
  BRAF (138439564): B-Raf proto-oncogene serine/threonine-protein kinase [K04365; EC 2.7.11.1]
  RAF1 (138424298): RAF proto-oncogene serine/threonine-protein kinase [K04366; EC 2.7.11.1]
  MAP2K1 (138444295): mitogen-activated protein kinase kinase 1 [K04368; EC 2.7.12.2]
  MAPK1 (138422868): mitogen-activated protein kinase 1/3 [K04371; EC 2.7.11.24]
  MAPK3 (138428981): mitogen-activated protein kinase 1/3 [K04371; EC 2.7.11.24]
  ATF4 (138437921): cyclic AMP-dependent transcription factor ATF-4 [K04374]
  138445340: cyclic AMP-dependent transcription factor ATF-4 [K04374]
  FOS (138443198): proto-oncogene protein c-fos [K04379]
  ARRB1 (138420051): beta-arrestin [K04439]
  ARRB2 (138447418): beta-arrestin [K04439]
  JUND (138440698): transcription factor jun-D [K04449]
  MEF2C (138440497): MADS-box transcription enhancer factor 2C [K04454]
  RHOA (138424876): Ras homolog gene family, member A [K04513]
  PTH1R (138424647): parathyroid hormone receptor 1 [K04585]
  GNAI2 (138424379): guanine nucleotide-binding protein G(i) subunit alpha [K04630]
  GNAI3 (138432154): guanine nucleotide-binding protein G(i) subunit alpha [K04630]
  GNAI1 (138439242): guanine nucleotide-binding protein G(i) subunit alpha [K04630]
  GNAS (138417599): guanine nucleotide-binding protein G(s) subunit alpha [K04632]
  138417600: guanine nucleotide-binding protein G(s) subunit alpha [K04632]
  GNAQ (138433510): guanine nucleotide-binding protein G(q) subunit alpha [K04634]
  GNA11 (138441068): guanine nucleotide-binding protein subunit alpha-11 [K04635]
  GNA13 (138414595): guanine nucleotide-binding protein subunit alpha-13 [K04639]
  SP1 (138435734): transcription factor Sp1 [K04684]
  ITPR1 (138424611): inositol 1,4,5-triphosphate receptor type 1 [K04958]
  ITPR2 (138437716): inositol 1,4,5-triphosphate receptor type 2 [K04959]
  TNFSF11 (138446450): tumor necrosis factor ligand superfamily member 11 [K05473]
  PLCB1 (138416905): phosphatidylinositol phospholipase C, beta [K05858; EC 3.1.4.11]
  PLCB4 (138416907): phosphatidylinositol phospholipase C, beta [K05858; EC 3.1.4.11]
  PLCB3 (138426985): phosphatidylinositol phospholipase C, beta [K05858; EC 3.1.4.11]
  PLCB2 (138443504): phosphatidylinositol phospholipase C, beta [K05858; EC 3.1.4.11]
  CREB1 (138434151): cyclic AMP-responsive element-binding protein 1 [K05870]
  CDKN1A (138425505): cyclin-dependent kinase inhibitor 1A [K06625]
  CYP24A1 (138417833): vitamin D3 24-hydroxylase [K07436; EC 1.14.15.16]
  CYP27B1 (138437470): calcidiol 1-monooxygenase (25-hydroxyvitamin D3 1alpha-hydroxylase) [K07438; EC 1.14.15.18]
  MMP14 (138443421): matrix metalloproteinase-14 (membrane-inserted) [K07763; EC 3.4.24.80]
  MMP16 (138445993): matrix metalloproteinase-16 (membrane-inserted) [K07996; EC 3.4.24.-]
  MMP25 (138428721): matrix metalloproteinase-25 (membrane-inserted) [K08003; EC 3.4.24.-]
  ADCY1 (138438866): adenylate cyclase 1 [K08041; EC 4.6.1.1]
  ADCY2 (138421786): adenylate cyclase 2 [K08042; EC 4.6.1.1]
  ADCY3 (138436714): adenylate cyclase 3 [K08043; EC 4.6.1.1]
  ADCY4 (138443374): adenylate cyclase 4 [K08044; EC 4.6.1.1]
  ADCY5 (138421320): adenylate cyclase 5 [K08045; EC 4.6.1.1]
  ADCY6 (138435803): adenylate cyclase 6 [K08046; EC 4.6.1.1]
  ADCY7 (138418442): adenylate cyclase 7 [K08047; EC 4.6.1.1]
  ADCY8 (138446174): adenylate cyclase 8 [K08048; EC 4.6.1.1]
  ADCY9 (138429305): adenylate cyclase 9 [K08049; EC 4.6.1.1]
  RXRA (138435331): retinoid X receptor alpha [K08524]
  RXRG (138417454): retinoid X receptor gamma [K08526]
  VDR (138435813): vitamin D3 receptor [K08539]
  NR4A2 (138432807): nuclear receptor subfamily 4 group A member 2 [K08558]
  ARAF (138931044): A-Raf proto-oncogene serine/threonine-protein kinase [K08845; EC 2.7.11.1]
  WNK2 (138433298): WNK lysine deficient protein kinase [K08867; EC 2.7.11.1]
  WNK1 (138437889): WNK lysine deficient protein kinase [K08867; EC 2.7.11.1]
  WNK4 (138447584): WNK lysine deficient protein kinase [K08867; EC 2.7.11.1]
  WNK3 (138931007): WNK lysine deficient protein kinase [K08867; EC 2.7.11.1]
  CREB5 (138438823): cyclic AMP-responsive element-binding protein 5 [K09047]
  CREB3L4 (138415003): cyclic AMP-responsive element-binding protein 3 [K09048]
  CREB3L1 (138420682): cyclic AMP-responsive element-binding protein 3 [K09048]
  CREB3 (138433482): cyclic AMP-responsive element-binding protein 3 [K09048]
  CREB3L2 (138439539): cyclic AMP-responsive element-binding protein 3 [K09048]
  CREB3L3 (138440262): cyclic AMP-responsive element-binding protein 3 [K09048]
  ATF6B (138425510): cyclic AMP-dependent transcription factor ATF-6 beta [K09049]
  MEF2A (138423340): MADS-box transcription enhancer factor 2A [K09260]
  ARHGEF1 (138418907): Rho guanine nucleotide exchange factor 1 [K12330]
  ARHGEF11 (138415991): Rho guanine nucleotide exchange factor 11 [K12331]
  PDE4D (138421973): cAMP-specific phosphodiesterase 4 [K13293; EC 3.1.4.53]
  PDE4C (138440099): cAMP-specific phosphodiesterase 4 [K13293; EC 3.1.4.53]
  PDE4A (138440928): cAMP-specific phosphodiesterase 4 [K13293; EC 3.1.4.53]
  PDE4B (138442488): cAMP-specific phosphodiesterase 4 [K13293; EC 3.1.4.53]
  SGK1 (138445345): serum/glucocorticoid-regulated kinase 1 [K13302; EC 2.7.11.1]
  NHERF1 (138415404): sodium/hydrogen exchange regulatory cofactor NHE-RF1 [K13365]
  KL (138446563): klotho [K14756; EC 3.2.1.31]
  SOST (138415224): sclerostin [K16834]
  PRKCB (138429162): classical protein kinase C beta type [K19662; EC 2.7.11.13]
  PRKCG (138418278): classical protein kinase C gamma type [K19663; EC 2.7.11.13]
  GCM1 (138425088): chorion-specific transcription factor GCM [K21598]
  GCM2 (138426043): chorion-specific transcription factor GCM [K21598]
  FGF23 (138436030): fibroblast growth factor 23 [K22428]
